Glycine, serine and threonine metabolism in Psychrobacter glaciei
Subsystem of Psychrobacter_glaciei_A18_bc62_testmultiplegenomes (TheMEMOLab/SalmonMicrobialGenomeAtlas_SMGA), a genome-scale metabolic model of Psychrobacter glaciei. It holds 24 reactions and 29 genes.
The model file names no subsystems; reactions are grouped by the subsystem or pathway that their identifiers have in BiGG, VMH, KEGG or MetaCyc, so a group may be only a fragment of its pathway.

- Acetyl-CoA + Glycine → CoA + L-2-Amino-3-oxobutanoate in the cytosol. Acetyl CoA glycine C acetyltransferase (EC 2.3.1.29), encoded by Psychrobacter_glaciei_A18_bc62__testmultiplegenomes.RAST.CDS.2434.
- NAD+ + L-Threonine ⇌ H+ + NADH + L-2-Amino-3-oxobutanoate in the cytosol. L threonine NAD plus oxidoreductase (EC 1.1.1.103), encoded by Psychrobacter_glaciei_A18_bc62__testmultiplegenomes.RAST.CDS.2435.
- ATP + L-Aspartate ⇌ ADP + 4-Phospho-L-aspartate in the cytosol. ATP L aspartate 4 phosphotransferase (EC 2.7.2.4), encoded by Psychrobacter_glaciei_A18_bc62__testmultiplegenomes.RAST.CDS.1706.
- H+ + NADPH + 4-Phospho-L-aspartate → Phosphate + NADP+ + L-Aspartate 4-semialdehyde in the cytosol. L Aspartate 4 semialdehyde NADP plus oxidoreductase phosphorylating (EC 1.2.1.11), encoded by Psychrobacter_glaciei_A18_bc62__testmultiplegenomes.RAST.CDS.529.
- NAD+ + L-Homoserine ⇌ H+ + NADH + L-Aspartate 4-semialdehyde in the cytosol. L Homoserine NAD plus oxidoreductase (EC 1.1.1.3), encoded by Psychrobacter_glaciei_A18_bc62__testmultiplegenomes.RAST.CDS.2348.
- NADP+ + L-Homoserine ⇌ H+ + NADPH + L-Aspartate 4-semialdehyde in the cytosol. L homoserine NADP plus oxidoreductase (EC 1.1.1.3), encoded by Psychrobacter_glaciei_A18_bc62__testmultiplegenomes.RAST.CDS.2348.
- H2O + O-Phospho-L-serine → Phosphate + L-Serine in the cytosol. O phospho L serine phosphohydrolase (EC 3.1.3.3), encoded by Psychrobacter_glaciei_A18_bc62__testmultiplegenomes.RAST.CDS.794 or Psychrobacter_glaciei_A18_bc62__testmultiplegenomes.RAST.CDS.125.
- L-Serine → Ammonium + Pyruvate in the cytosol. L serine ammonia lyase (EC 4.2.1.13, 4.3.1.17, 4.3.1.19), encoded by (Psychrobacter_glaciei_A18_bc62__testmultiplegenomes.RAST.CDS.1337 and Psychrobacter_glaciei_A18_bc62__testmultiplegenomes.RAST.CDS.1337) or Psychrobacter_glaciei_A18_bc62__testmultiplegenomes.RAST.CDS.974.
- H2O + Glycine + 5,10-Methylenetetrahydrofolate ⇌ L-Serine + 5,6,7,8-Tetrahydrofolate in the cytosol. 5 10 Methylenetetrahydrofolate glycine hydroxymethyltransferase (EC 2.1.2.1), encoded by Psychrobacter_glaciei_A18_bc62__testmultiplegenomes.RAST.CDS.2301.
- L-Serine + C'-(3-Indolyl)-glycerol 3-phosphate → H2O + L-Tryptophan + Glyceraldehyde 3-phosphate in the cytosol. L serine hydro lyase adding 1 C indol 3 ylglycerol 3 phosphate L tryptophan and glyceraldehyde 3 phosphate forming (EC 4.2.1.20), encoded by Psychrobacter_glaciei_A18_bc62__testmultiplegenomes.RAST.CDS.2073 and Psychrobacter_glaciei_A18_bc62__testmultiplegenomes.RAST.CDS.2074.
- 5,6,7,8-Tetrahydrofolate + S Aminomethyldihydrolipoylprotein → Ammonium + 5,10-Methylenetetrahydrofolate + Dihydrolipolprotein in the cytosol. S aminomethyldihydrolipoylprotein 6S tetrahydrofolate aminomethyltransferase ammonia forming (EC 2.1.2.10), encoded by Psychrobacter_glaciei_A18_bc62__testmultiplegenomes.RAST.CDS.1608 and Psychrobacter_glaciei_A18_bc62__testmultiplegenomes.RAST.CDS.1609.
- NAD+ + Dihydrolipolprotein ⇌ H+ + NADH + Lipoylprotein in the cytosol. dihydrolipoylprotein NAD plus oxidoreductase (EC 1.8.1.4), encoded by Psychrobacter_glaciei_A18_bc62__testmultiplegenomes.RAST.CDS.1643.
- H+ + Glycine + Lipoylprotein → CO2 + S Aminomethyldihydrolipoylprotein in the cytosol. glycine lipoylprotein oxidoreductase decarboxylating and acceptor aminomethylating (EC 1.4.4.2), encoded by Psychrobacter_glaciei_A18_bc62__testmultiplegenomes.RAST.CDS.1611.
- H+ + Glycine + Succinyl-CoA → CO2 + 5-Amino-4-oxopentanoate + CoA in the cytosol. succinyl CoA glycine C succinyltransferase decarboxylating (EC 2.3.1.37), encoded by unknown gene.
- NAD+ + glyc_R ⇌ H+ + NADH + Hydroxypyruvate in the cytosol. D Glycerate NAD plus 2 oxidoreductase (EC 1.1.1.26, 1.1.1.29, 1.1.1.81), encoded by Psychrobacter_glaciei_A18_bc62__testmultiplegenomes.RAST.CDS.2962.
- NAD+ + 3-Phospho-D-glycerate ⇌ H+ + NADH + 3-Phosphohydroxypyruvate in the cytosol. 3 Phospho D glycerate NAD plus 2 oxidoreductase (EC 1.1.1.95), encoded by Psychrobacter_glaciei_A18_bc62__testmultiplegenomes.RAST.CDS.2192.
- 2-Oxoglutarate + O-Phospho-L-serine ⇌ L-Glutamate + 3-Phosphohydroxypyruvate in the cytosol. 3 Phosphoserine 2 oxoglutarate aminotransferase (EC 2.6.1.52), encoded by Psychrobacter_glaciei_A18_bc62__testmultiplegenomes.RAST.CDS.1011.
- ATP + L-Homoserine → H+ + ADP + O-Phospho-L-homoserine in the cytosol. ATP L homoserine O phosphotransferase (EC 2.7.1.39), encoded by Psychrobacter_glaciei_A18_bc62__testmultiplegenomes.RAST.CDS.2856.
- H2O + O-Phospho-L-homoserine → Phosphate + L-Threonine in the cytosol. O phospho L homoserine phosphate lyase adding waterL threonine forming (EC 4.2.3.1, 4.2.99.2), encoded by Psychrobacter_glaciei_A18_bc62__testmultiplegenomes.RAST.CDS.2747.
- L-Threonine → Ammonium + 2-Oxobutanoate in the cytosol. L threonine ammonia lyase 2 oxobutanoate forming (EC 4.3.1.19), encoded by Psychrobacter_glaciei_A18_bc62__testmultiplegenomes.RAST.CDS.974.
- H2O + O2 + Aminoacetone → Ammonium + Hydrogen peroxide + Methylglyoxal in the cytosol. aminoacetone oxygen oxidoreductasedeaminating (EC 1.4.3.21, 1.4.3.4), encoded by Psychrobacter_glaciei_A18_bc62__testmultiplegenomes.RAST.CDS.595.
- NAD+ + Choline ⇌ H+ + NADH + Betaine aldehyde in the cytosol. R08557 (EC 1.1.1.1), encoded by (Psychrobacter_glaciei_A18_bc62__testmultiplegenomes.RAST.CDS.485 or Psychrobacter_glaciei_A18_bc62__testmultiplegenomes.RAST.CDS.486) or (Psychrobacter_glaciei_A18_bc62__testmultiplegenomes.RAST.CDS.2840 or Psychrobacter_glaciei_A18_bc62__testmultiplegenomes.RAST.CDS.1018 or Psychrobacter_glaciei_A18_bc62__testmultiplegenomes.RAST.CDS.2890 or Psychrobacter_glaciei_A18_bc62__testmultiplegenomes.RAST.CDS.2889).
- H2O + NAD+ + Betaine aldehyde → 2 H+ + NADH + Glycine betaine in the cytosol. p cumic alcohol NAD plus oxidoreductase (EC 1.2.1.8), encoded by Psychrobacter_glaciei_A18_bc62__testmultiplegenomes.RAST.CDS.484.
- H2O + NADP+ + Betaine aldehyde → 2 H+ + NADPH + Glycine betaine in the cytosol. p Cumic alcohol NADP plus oxidoreductase (EC 1.2.1.8), encoded by Psychrobacter_glaciei_A18_bc62__testmultiplegenomes.RAST.CDS.484.

Genes: Psychrobacter_glaciei_A18_bc62__testmultiplegenomes.RAST.CDS.1337, Psychrobacter_glaciei_A18_bc62__testmultiplegenomes.RAST.CDS.974, Psychrobacter_glaciei_A18_bc62__testmultiplegenomes.RAST.CDS.2434, Psychrobacter_glaciei_A18_bc62__testmultiplegenomes.RAST.CDS.1706, Psychrobacter_glaciei_A18_bc62__testmultiplegenomes.RAST.CDS.794, Psychrobacter_glaciei_A18_bc62__testmultiplegenomes.RAST.CDS.125, Psychrobacter_glaciei_A18_bc62__testmultiplegenomes.RAST.CDS.2301, Psychrobacter_glaciei_A18_bc62__testmultiplegenomes.RAST.CDS.2962, Psychrobacter_glaciei_A18_bc62__testmultiplegenomes.RAST.CDS.2435, Psychrobacter_glaciei_A18_bc62__testmultiplegenomes.RAST.CDS.2747, Psychrobacter_glaciei_A18_bc62__testmultiplegenomes.RAST.CDS.2192, Psychrobacter_glaciei_A18_bc62__testmultiplegenomes.RAST.CDS.2856, Psychrobacter_glaciei_A18_bc62__testmultiplegenomes.RAST.CDS.2348, Psychrobacter_glaciei_A18_bc62__testmultiplegenomes.RAST.CDS.529, Psychrobacter_glaciei_A18_bc62__testmultiplegenomes.RAST.CDS.595, Psychrobacter_glaciei_A18_bc62__testmultiplegenomes.RAST.CDS.484, Psychrobacter_glaciei_A18_bc62__testmultiplegenomes.RAST.CDS.2073, Psychrobacter_glaciei_A18_bc62__testmultiplegenomes.RAST.CDS.2074, Psychrobacter_glaciei_A18_bc62__testmultiplegenomes.RAST.CDS.1011, Psychrobacter_glaciei_A18_bc62__testmultiplegenomes.RAST.CDS.1611, Psychrobacter_glaciei_A18_bc62__testmultiplegenomes.RAST.CDS.1643, Psychrobacter_glaciei_A18_bc62__testmultiplegenomes.RAST.CDS.1608, Psychrobacter_glaciei_A18_bc62__testmultiplegenomes.RAST.CDS.1609, Psychrobacter_glaciei_A18_bc62__testmultiplegenomes.RAST.CDS.485, Psychrobacter_glaciei_A18_bc62__testmultiplegenomes.RAST.CDS.486, Psychrobacter_glaciei_A18_bc62__testmultiplegenomes.RAST.CDS.2840, Psychrobacter_glaciei_A18_bc62__testmultiplegenomes.RAST.CDS.1018, Psychrobacter_glaciei_A18_bc62__testmultiplegenomes.RAST.CDS.2890, Psychrobacter_glaciei_A18_bc62__testmultiplegenomes.RAST.CDS.2889